One subsystem of EMBL GEMs Caenibacillus caldisaponilyticus B157, a genome-scale metabolic model of Caenibacillus caldisaponilyticus B157: 4 reactions and 1 gene.
The model file names no subsystems; reactions are grouped by the subsystem or pathway that their identifiers have in BiGG, VMH, KEGG or MetaCyc, so a group may be only a fragment of its pathway.

1. Carbamate kinase, EC 2.7.2.2
   ATP + CO2 + Ammonium ⇌ ADP + Carbamoyl phosphate + 2 H+  (cytosol)
   Genes: WP_077615447.1

2. Nitrate reductase (Ubiquinol-8)
   Ubiquinol-8 [cytosol] + Nitrate [periplasm] → Ubiquinone-8 [cytosol] + H2O [periplasm] + Nitrite [periplasm]

3. Nitrite Reductase (Ubiquinole-8, periplasm)
   3 Ubiquinol-8 [cytosol] + 2 H+ [periplasm] + Nitrite [periplasm] → 3 Ubiquinone-8 [cytosol] + 2 H2O [periplasm] + Ammonium [periplasm]

4. Nitrite Reductase (Menaquinole-8, periplasm)
   3 Menaquinol 8 [cytosol] + 2 H+ [periplasm] + Nitrite [periplasm] → 3 Menaquinone 8 [cytosol] + 2 H2O [periplasm] + Ammonium [periplasm]

Subsystem: Nitrogen metabolism